Thiamine diphosphate biosynthesis in Fructobacillus durionis

Class: Cofactor biosynthesis. Proteins placed by automatic annotation (unreviewed entries).

Sub-pathway: 4-methyl-5-(2-phosphoethyl)-thiazole from 5-(2-hydroxyethyl)-4-methylthiazole
Step 1 of 1: hydroxyethylthiazole kinase (EC 2.7.1.50). Genes: thiM (SAMN05660453_0517, A0A1I1EK78)
  5-(2-hydroxyethyl)-4-methylthiazole + ATP = 4-methyl-5-(2-phosphooxyethyl)-thiazole + ADP + H(+) [RHEA:24212]

Sub-pathway: thiamine phosphate from 4-amino-2-methyl-5-diphosphomethylpyrimidine and 4-methyl-5-(2-phosphoethyl)-thiazole
Step 1 of 1: thiamine phosphate synthase (EC 2.5.1.3); hydroxymethylpyrimidine kinase (EC 2.7.1.49); phosphooxymethylpyrimidine kinase (EC 2.7.4.7). Genes: thiE (SAMN05660453_0518, A0A1I1ELS5)
  4-methyl-5-(2-phosphooxyethyl)-thiazole + 4-amino-2-methyl-5-(diphosphooxymethyl)pyrimidine + H(+) = thiamine phosphate + diphosphate [RHEA:22328]
  2-(2-carboxy-4-methylthiazol-5-yl)ethyl phosphate + 4-amino-2-methyl-5-(diphosphooxymethyl)pyrimidine + 2 H(+) = thiamine phosphate + CO2 + diphosphate [RHEA:47848]
  2-[(2R,5Z)-2-carboxy-4-methylthiazol-5(2H)-ylidene]ethyl phosphate + 4-amino-2-methyl-5-(diphosphooxymethyl)pyrimidine + 2 H(+) = thiamine phosphate + CO2 + diphosphate [RHEA:47844]
  4-amino-5-hydroxymethyl-2-methylpyrimidine + ATP = 4-amino-2-methyl-5-(phosphooxymethyl)pyrimidine + ADP + H(+) [RHEA:23096]
  4-amino-2-methyl-5-(phosphooxymethyl)pyrimidine + ATP = 4-amino-2-methyl-5-(diphosphooxymethyl)pyrimidine + ADP [RHEA:19893]

Not placed at a step:
Member: aminopyrimidine aminohydrolase (EC 3.5.99.2). Genes: SAMN05660453_0519 (A0A1I1EKL7)
  4-amino-5-aminomethyl-2-methylpyrimidine + H2O = 4-amino-5-hydroxymethyl-2-methylpyrimidine + NH4(+) [RHEA:31799]
  thiamine + H2O = 5-(2-hydroxyethyl)-4-methylthiazole + 4-amino-5-hydroxymethyl-2-methylpyrimidine + H(+) [RHEA:17509]
